Organism: Oryza rufipogon
Source: PlantRegMap (part 5 of 7)
Method: promoter scan with the factor's binding motif, no further support

Genes with the motif in their promoter, continued:
ORUFI02G18930 ORUFI04G31540 ORUFI08G24530 ORUFI05G14430 ORUFI08G01060 EPlORUG00000002423 ORUFI11G18890 ORUFI11G15890 ORUFI02G20720 ORUFI02G31650 ORUFI01G14070 ORUFI08G11020 ORUFI11G16580 ORUFI09G06230 ORUFI08G06120 ORUFI04G25300 ORUFI04G18440 ORUFI04G15590 ORUFI12G14780 EPlORUG00000000721 ORUFI02G29460 ORUFI08G22510 ORUFI03G04980 ORUFI11G21480 ORUFI03G13930
ORUFI04G16550 ORUFI01G38710 ORUFI04G14870 ORUFI10G17120 ORUFI08G11980 ORUFI10G07190 ORUFI03G17780 ORUFI04G28390 ORUFI05G11600 ORUFI01G06090 ORUFI04G21940 ORUFI06G02830 ORUFI08G12570 ORUFI01G25200 ORUFI03G40950 ORUFI06G14590 ORUFI06G00880 ORUFI02G00450 ORUFI06G22990 ORUFI06G19420 ORUFI01G29360 ORUFI06G01780 ORUFI01G01570 ORUFI02G02110 ORUFI01G05330
ORUFI06G28010 ORUFI04G30990 ORUFI10G00250 ORUFI01G04030 ORUFI09G15610 ORUFI10G16320 ORUFI03G07300 ORUFI01G20120 ORUFI12G09450 ORUFI01G20130 ORUFI01G41570 EPlORUG00000003099 ORUFI10G02740 ORUFI05G06310 ORUFI02G22230 ORUFI03G31160 ORUFI06G06280 ORUFI08G10550 ORUFI03G06550 ORUFI03G37620 ORUFI01G27620 ORUFI06G08460 EPlORUG00000000006 ORUFI03G35800 ORUFI06G27040
ORUFI04G30130 ORUFI03G09960 EPlORUG00000002920 ORUFI12G07730 ORUFI02G01800 ORUFI06G23610 ORUFI01G16610 ORUFI05G27940 ORUFI08G22250 ORUFI07G22420 ORUFI06G25230 ORUFI02G00780 ORUFI12G13280 ORUFI01G22490 ORUFI12G17280 ORUFI05G07950 ORUFI11G18660 ORUFI04G03500 ORUFI08G19360 ORUFI06G19770 ORUFI11G03440 ORUFI09G05690 ORUFI05G08790 ORUFI07G02000 ORUFI04G28610
ORUFI01G09840 ORUFI11G23180 ORUFI02G39340 ORUFI01G07560 ORUFI03G28040 ORUFI06G23100 ORUFI06G03510 ORUFI10G05010 ORUFI03G21620 ORUFI02G09750 ORUFI07G18660 ORUFI04G14600 ORUFI02G21350 ORUFI02G18540 ORUFI10G20300 ORUFI05G03210 ORUFI06G03860 ORUFI02G20170 ORUFI07G20680 ORUFI12G05060 ORUFI08G06030 ORUFI02G17560 ORUFI05G22610 ORUFI07G24510 ORUFI02G08830
ORUFI07G07420 ORUFI12G10510 ORUFI02G26020 ORUFI02G34300 ORUFI05G15950 ORUFI06G15970 ORUFI04G00980 ORUFI02G17460 ORUFI01G39540 ORUFI07G21490 ORUFI09G19390 ORUFI02G27480 ORUFI11G03640 ORUFI03G22050 ORUFI11G13620 ORUFI03G14850 ORUFI11G13340 ORUFI05G18220 ORUFI05G27540 ORUFI03G18420 ORUFI01G05960 ORUFI04G32440 ORUFI07G13670 ORUFI12G13970 ORUFI07G19050
ORUFI01G04320 ORUFI09G16650 ORUFI11G07300 ORUFI07G08690 ORUFI10G02330 ORUFI03G12060 ORUFI02G33160 ORUFI07G19990 ORUFI03G33020 ORUFI01G31940 ORUFI07G19160 ORUFI04G29260 ORUFI11G06780 ORUFI01G34330 ORUFI12G07680 ORUFI12G19230 ORUFI10G07060 ORUFI01G48530 ORUFI04G29470 ORUFI05G19980 ORUFI01G22540 ORUFI02G05170 ORUFI04G04890 ORUFI01G38640 ORUFI09G11370
ORUFI08G08240 ORUFI08G16870 ORUFI05G26910 ORUFI02G34480 ORUFI01G10500 ORUFI02G29030 ORUFI12G04960 ORUFI06G06520 ORUFI01G09950 ORUFI05G14490 ORUFI02G05870 ORUFI04G27910 ORUFI03G04420 ORUFI04G06790 ORUFI01G11040 ORUFI11G05760 ORUFI03G34880 ORUFI01G44380 ORUFI08G16910 ORUFI11G11090 ORUFI03G23960 ORUFI03G05620 ORUFI10G16550 ORUFI12G01230 ORUFI03G17270
ORUFI02G07890 ORUFI10G13530 ORUFI11G22950 ORUFI06G19780 ORUFI10G19800 ORUFI01G36800 ORUFI05G21640 ORUFI12G21310 ORUFI05G25790 ORUFI01G42210 ORUFI07G04570 ORUFI03G28620 ORUFI07G07600 ORUFI03G04570 ORUFI01G36000 ORUFI02G10760 ORUFI03G05880 ORUFI01G32280 ORUFI03G39290 ORUFI12G14970 ORUFI01G34380 ORUFI08G25920 ORUFI02G40090 ORUFI09G18850 ORUFI12G17270
ORUFI05G15170 ORUFI02G38060 ORUFI10G00100 ORUFI09G08810 ORUFI01G44400 ORUFI02G16080 ORUFI11G05940 ORUFI04G32590 ORUFI07G01480 ORUFI10G02820 ORUFI01G23800 ORUFI01G49280 ORUFI11G17040 ORUFI01G36790 ORUFI02G17810 ORUFI10G04430 ORUFI03G40310 ORUFI09G07860 ORUFI11G19960 ORUFI01G34090 ORUFI05G01210 ORUFI02G22030 ORUFI04G05640 ORUFI02G37410 ORUFI02G36140
ORUFI06G00900 ORUFI05G30180 ORUFI07G15100 ORUFI10G11640 ORUFI06G17960 ORUFI10G09090 ORUFI09G13480 ORUFI03G27600 ORUFI06G25740 ORUFI04G28360 ORUFI08G25990 ORUFI06G17300 ORUFI08G16630 ORUFI04G08130 ORUFI08G02910 ORUFI02G14920 ORUFI02G17400 ORUFI05G18710 ORUFI10G15260 ORUFI03G38110 ORUFI12G14760 ORUFI06G19790 ORUFI06G05960 ORUFI03G41780 ORUFI04G00930
ORUFI05G25970 ORUFI01G18070 ORUFI03G18220 ORUFI01G12830 ORUFI04G29960 ORUFI09G15270 ORUFI10G09360 ORUFI10G09380 ORUFI02G07830 ORUFI01G03130 ORUFI03G16240 ORUFI12G16150 ORUFI03G01470 ORUFI09G15280 ORUFI12G22050 ORUFI01G08250 ORUFI04G29850 ORUFI10G17390 ORUFI05G25180 ORUFI08G18810 ORUFI01G38420 ORUFI06G29400 ORUFI05G28130 ORUFI01G42250 ORUFI02G05120
ORUFI02G27850 ORUFI06G09690 ORUFI07G00300 ORUFI06G08360 ORUFI12G09790 ORUFI07G26010 ORUFI03G11720 ORUFI08G19630 ORUFI01G23440 ORUFI08G17300 ORUFI03G23670 ORUFI10G05660 ORUFI08G19770 ORUFI03G11220 ORUFI10G19650 ORUFI08G02950 ORUFI11G25440 ORUFI04G22660 ORUFI01G01510 ORUFI01G09040 ORUFI01G20060 ORUFI05G21470 ORUFI03G42990 ORUFI08G11550 ORUFI12G19290
ORUFI11G20580 ORUFI09G09920 ORUFI01G23400 ORUFI01G37890 ORUFI06G06590 ORUFI01G23340 ORUFI06G29150 ORUFI10G15220 ORUFI02G37180 ORUFI05G24340 ORUFI11G18980 ORUFI04G26440 ORUFI08G18940 ORUFI10G04530 ORUFI01G41890 ORUFI08G22440 ORUFI11G10280 ORUFI06G18190 ORUFI06G29660 ORUFI02G05460 ORUFI02G27720 ORUFI09G10760 ORUFI03G37060 ORUFI03G32860 ORUFI07G01360
ORUFI02G33600 ORUFI03G14440 ORUFI07G06880 ORUFI07G18550 ORUFI01G38480 ORUFI10G00120 ORUFI06G15130 ORUFI09G21780 ORUFI07G23740 ORUFI01G13990 ORUFI06G25030 ORUFI03G31430 ORUFI12G21100 ORUFI04G18490 ORUFI06G26150 ORUFI08G12070 ORUFI02G19980 ORUFI12G14190 ORUFI08G22580 ORUFI08G09610 ORUFI02G35620 ORUFI05G23240 ORUFI10G06060 ORUFI05G16590 ORUFI07G10350
ORUFI04G31010 ORUFI06G02660 ORUFI06G08380 ORUFI06G14890 ORUFI12G22010 ORUFI05G12330 ORUFI09G17600 ORUFI06G18570 ORUFI12G01800 ORUFI05G00150 ORUFI10G06370 ORUFI07G23250 ORUFI10G21020 ORUFI10G16420 ORUFI01G10720 ORUFI07G28300 ORUFI01G31840 ORUFI12G18070 ORUFI09G16940 ORUFI08G02900 ORUFI08G05430 ORUFI05G08930 ORUFI04G28690 ORUFI01G37520 ORUFI01G43270
ORUFI01G04910 ORUFI06G10770 ORUFI03G20120 ORUFI10G12760 ORUFI02G37650 ORUFI04G30750 ORUFI07G22010 ORUFI10G18050 ORUFI11G25500 ORUFI07G01490 ORUFI01G44800 ORUFI05G27690 ORUFI11G12650 ORUFI01G36120 ORUFI03G35210 ORUFI07G03760 EPlORUG00000002688 ORUFI10G09330 ORUFI09G02980 ORUFI10G20480 ORUFI03G38280 ORUFI03G00870 ORUFI05G15410 EPlORUG00000002634 ORUFI11G07290
ORUFI05G28460 ORUFI12G07460 ORUFI01G34240 ORUFI04G03040 ORUFI05G13650 ORUFI08G18300 ORUFI06G07500 ORUFI02G20080 ORUFI06G15420 ORUFI10G00020 ORUFI07G18700 ORUFI10G09310 ORUFI03G33320 ORUFI10G16500 ORUFI12G21430 ORUFI02G02480 ORUFI02G09580 ORUFI11G11790 ORUFI09G05800 ORUFI02G37740 ORUFI07G19000 ORUFI03G05260 ORUFI02G21130 ORUFI03G09700 ORUFI03G24230
ORUFI12G03420 ORUFI01G03110 ORUFI04G30020 ORUFI02G35390 ORUFI01G22550 ORUFI02G14170 ORUFI02G29450 ORUFI03G19040 ORUFI01G33280 ORUFI05G28420 EPlORUG00000002334 ORUFI12G08710 ORUFI02G22170 ORUFI02G05990 EPlORUG00000000679 ORUFI07G09410 ORUFI03G09390 ORUFI06G02290 ORUFI09G21400 ORUFI08G24410 ORUFI03G12070 ORUFI10G02400 ORUFI11G21970 ORUFI05G03550 ORUFI12G09580
ORUFI03G37910 ORUFI05G27630 ORUFI06G08040 ORUFI08G24160 ORUFI10G18130 ORUFI10G12200 ORUFI05G12830 ORUFI11G08450 ORUFI04G29680 ORUFI05G24330 ORUFI01G23850 ORUFI02G18770 ORUFI09G17940 ORUFI06G06400 ORUFI07G23750 ORUFI12G16930 ORUFI07G04270 ORUFI05G00630 ORUFI03G32010 ORUFI09G18380 ORUFI06G05770 ORUFI11G01530 ORUFI05G25250 ORUFI07G19680 ORUFI08G15780
ORUFI10G01680 ORUFI05G19200 ORUFI01G08460 ORUFI06G14210 ORUFI02G06470 ORUFI10G11820 ORUFI03G22440 ORUFI02G39640 ORUFI04G03440 ORUFI11G23110 ORUFI04G32020 ORUFI12G05400 ORUFI02G01860 ORUFI08G12260 ORUFI09G20480 ORUFI07G09030 ORUFI02G09100 ORUFI03G02970 ORUFI03G08160 ORUFI03G34570 ORUFI11G23200 ORUFI02G04810 ORUFI12G17500 ORUFI01G24360 ORUFI12G21280
ORUFI06G06370 ORUFI02G33110 ORUFI07G22980 ORUFI07G15140 ORUFI01G22210 ORUFI05G04870 ORUFI09G00950 ORUFI06G06420 ORUFI07G26680 ORUFI04G08980 ORUFI01G06950 ORUFI07G06310 ORUFI08G22070 ORUFI05G26790 ORUFI09G07680 ORUFI03G20730 ORUFI01G23460 ORUFI02G01670 ORUFI01G18980 ORUFI01G15590 ORUFI01G06920 ORUFI04G25870 ORUFI05G03740 ORUFI08G02170 ORUFI11G15370
ORUFI04G25410 ORUFI07G23320 ORUFI07G02060 ORUFI12G00300 ORUFI06G00610 ORUFI01G25720 ORUFI10G16640 ORUFI04G00950 ORUFI04G00500 ORUFI01G24250 ORUFI01G46100 ORUFI11G17930 ORUFI12G13360 ORUFI08G19530 ORUFI12G10570 ORUFI05G04450 ORUFI02G08000 ORUFI02G37770 EPlORUG00000002614 ORUFI05G00670 ORUFI08G23690 ORUFI06G25960 ORUFI12G07370 EPlORUG00000000375 ORUFI02G38590
ORUFI01G46360 ORUFI03G10400 ORUFI05G12500 ORUFI02G21470 ORUFI02G22560 ORUFI04G14500 ORUFI07G11210 ORUFI08G22220 ORUFI12G17850 ORUFI05G18690 ORUFI08G01190 ORUFI06G02070 ORUFI06G23190 ORUFI07G04380 ORUFI10G10290 ORUFI05G24410 ORUFI05G10640 ORUFI03G19460 ORUFI01G03460 ORUFI09G08560 ORUFI09G19580 ORUFI03G00180 ORUFI03G12340 ORUFI10G19780 ORUFI05G21410
ORUFI04G01010 ORUFI11G03310 ORUFI01G48280 ORUFI04G16350 ORUFI11G23980 ORUFI08G14490 ORUFI06G15230 ORUFI03G08240 ORUFI11G19970 ORUFI01G28960 ORUFI03G20300 ORUFI01G04820 ORUFI06G04750 ORUFI03G13260 ORUFI11G16690 ORUFI01G21890 ORUFI05G06440 ORUFI06G28930 ORUFI01G07450 ORUFI04G20930 ORUFI10G00290 ORUFI02G10320 ORUFI01G00450 ORUFI07G10170 ORUFI05G10160
ORUFI08G11750 ORUFI05G08280 ORUFI08G11330 ORUFI02G16780 ORUFI05G14240 ORUFI12G08400 ORUFI02G04790 ORUFI08G15280 ORUFI05G15380 ORUFI11G15650 ORUFI06G19600 ORUFI02G02190 ORUFI03G30420 ORUFI02G05270 ORUFI10G00050 ORUFI04G09590 ORUFI01G43130 EPlORUG00000000330 ORUFI09G01410 ORUFI11G15850 ORUFI04G01040 ORUFI03G31780 ORUFI06G10460 ORUFI12G14850 ORUFI01G45720
ORUFI06G08260 ORUFI06G26960 ORUFI10G05790 ORUFI04G25850 ORUFI04G26170 ORUFI07G06700 ORUFI05G17540 ORUFI03G18550 ORUFI01G08050 ORUFI02G38180 ORUFI06G11190 ORUFI10G01940 ORUFI08G18350 ORUFI11G15350 ORUFI06G08450 ORUFI01G12150 ORUFI03G29720 ORUFI06G21050 ORUFI01G26060 ORUFI01G14760 ORUFI03G11390 ORUFI01G17270 ORUFI08G09990 ORUFI06G07020 ORUFI10G10180
ORUFI07G20790 ORUFI06G02430 ORUFI09G09120 ORUFI01G11560 ORUFI03G06700 ORUFI11G05320 ORUFI06G08430 ORUFI04G15800 ORUFI07G22250 ORUFI04G05530 ORUFI12G17700 ORUFI05G22270 ORUFI09G19140 ORUFI04G23640 EPlORUG00000000482 ORUFI06G28380 ORUFI12G18980 ORUFI04G12690 ORUFI03G10000 ORUFI11G02730 ORUFI01G04680 ORUFI12G05950 ORUFI06G12570 ORUFI03G34250 ORUFI10G11750
ORUFI09G11880 ORUFI09G16810 ORUFI03G00890 ORUFI02G28450 ORUFI05G00640 ORUFI07G19630 ORUFI02G29910 ORUFI03G17450 ORUFI06G12500 ORUFI03G32920 ORUFI01G25940 ORUFI02G29330 ORUFI03G39250 ORUFI11G01470 ORUFI05G10700 ORUFI11G00270 ORUFI04G22960 ORUFI11G04280 ORUFI03G38370 ORUFI09G13130 ORUFI07G02030 ORUFI07G21000 ORUFI01G01630 ORUFI07G18300 ORUFI12G16500
ORUFI02G29430 ORUFI12G08650 ORUFI05G02150 ORUFI01G14720 ORUFI09G08590 ORUFI06G11960 ORUFI03G33430 ORUFI09G11230 ORUFI06G29940 ORUFI05G16600 ORUFI04G31550 ORUFI08G16590 ORUFI10G01800 ORUFI03G36600 ORUFI06G29800 ORUFI09G10930 ORUFI09G20950 ORUFI08G01210 ORUFI02G20050 ORUFI07G16770 ORUFI04G15910 ORUFI08G18020 ORUFI04G32620 ORUFI11G09330 ORUFI12G09210
ORUFI03G07200 ORUFI04G06160 ORUFI03G22230 ORUFI01G29710 ORUFI04G20720 ORUFI08G17310 ORUFI11G19370 ORUFI03G00650 ORUFI07G19080 ORUFI04G09060 ORUFI05G25800 ORUFI06G28320 ORUFI12G04560 ORUFI05G25240 ORUFI02G09000 ORUFI03G18940 ORUFI10G04500 ORUFI09G16610 ORUFI04G16970 ORUFI10G16170 ORUFI01G14120 ORUFI10G07680 ORUFI07G22070 ORUFI08G11800 ORUFI05G21590
ORUFI07G15510 ORUFI01G06830 ORUFI08G23940 ORUFI11G19570 ORUFI12G06170 ORUFI09G15840 ORUFI07G01400 ORUFI05G19360 ORUFI10G01750 ORUFI07G11660 ORUFI06G08490 ORUFI02G02160 ORUFI01G06880 ORUFI11G19620 ORUFI09G20040 ORUFI09G06020 ORUFI02G08490 ORUFI05G25500 ORUFI11G02300 ORUFI12G16200 ORUFI12G11800 ORUFI03G15090 ORUFI01G00930 ORUFI04G09730 ORUFI03G30170
ORUFI01G31310 ORUFI03G17380 ORUFI05G03610 ORUFI11G04260 ORUFI06G10870 ORUFI06G14350 ORUFI07G15160 ORUFI05G06560 ORUFI12G17890 ORUFI12G18860 ORUFI06G10660 ORUFI12G05120 ORUFI02G29530 ORUFI10G16590 ORUFI05G15960 ORUFI05G29480 ORUFI08G15190 ORUFI06G28050 ORUFI02G38520 ORUFI08G13920 ORUFI09G05260 ORUFI02G09550 ORUFI04G23460 ORUFI03G36000 ORUFI08G07330
ORUFI03G09110 ORUFI05G07380 ORUFI06G30060 ORUFI01G43300 ORUFI01G06560 ORUFI09G14230 ORUFI05G12600 ORUFI04G28310 ORUFI06G19620 ORUFI10G08300 ORUFI06G12670 ORUFI06G26070 ORUFI07G07780 ORUFI01G02100 ORUFI03G24190 ORUFI02G18610 ORUFI02G06880 ORUFI03G33150 ORUFI06G18490 ORUFI10G00480 ORUFI03G18830 ORUFI11G09060 ORUFI02G09120 ORUFI01G24670 ORUFI05G11590
ORUFI10G09280 ORUFI02G40040 ORUFI04G23230 ORUFI04G15740 ORUFI02G12840 ORUFI09G15420 ORUFI03G40530 ORUFI02G20860 ORUFI11G13270 ORUFI06G08720 ORUFI08G04590 ORUFI01G32360 ORUFI03G14050 ORUFI03G03700 ORUFI11G16360 ORUFI01G37630 ORUFI11G10180 ORUFI03G00860 ORUFI12G03380 ORUFI02G07550 ORUFI04G25860 ORUFI03G26230 ORUFI03G08200 ORUFI09G02040 ORUFI10G07280
ORUFI02G38860 ORUFI04G19950 ORUFI12G12620 ORUFI08G06430 ORUFI05G17730 ORUFI01G49180 ORUFI02G22120 ORUFI07G03850 ORUFI08G26540 ORUFI05G11960 ORUFI01G40590 ORUFI01G40170 ORUFI12G12990 ORUFI04G16780 ORUFI03G23460 ORUFI05G14440 ORUFI03G15170 ORUFI04G22280 ORUFI03G23720 ORUFI02G28000 ORUFI02G34630 ORUFI12G06640 ORUFI02G10500 ORUFI07G21710 ORUFI10G12170
ORUFI07G04980 ORUFI04G18930 ORUFI10G14940 ORUFI05G15500 ORUFI02G26460 ORUFI07G09740 ORUFI07G20370 ORUFI11G02360 ORUFI05G06970 ORUFI05G07070 ORUFI05G14190 ORUFI01G07800 ORUFI09G14120 ORUFI04G31770 ORUFI05G07330 ORUFI10G07780 ORUFI03G27030 ORUFI01G02860 ORUFI11G22740 ORUFI08G06740 ORUFI07G05830 ORUFI12G06740 ORUFI01G25160 ORUFI11G02540 ORUFI10G02620
ORUFI03G07490 ORUFI09G01010 ORUFI01G01430 ORUFI03G18470 ORUFI10G15990 ORUFI01G16000 ORUFI01G29590 ORUFI08G17580 ORUFI11G05370 ORUFI08G06490 ORUFI06G09010 ORUFI07G27240 ORUFI02G05570 ORUFI03G37730 ORUFI10G20400 ORUFI09G09080 ORUFI12G20000 ORUFI02G06050 ORUFI02G33280 ORUFI09G10880 ORUFI01G15070 ORUFI04G22400 ORUFI09G19000 ORUFI06G08190 ORUFI08G18100
ORUFI10G07740 ORUFI04G01580 ORUFI07G21280 ORUFI03G38410 ORUFI02G12780 ORUFI01G10800 ORUFI03G08770 ORUFI04G26360 ORUFI12G21920 ORUFI11G15120 ORUFI04G15770 ORUFI06G28920 ORUFI06G06130 ORUFI08G17670 EPlORUG00000000805 ORUFI06G04780 ORUFI09G09280 ORUFI07G08670 ORUFI02G34320 ORUFI09G18440 ORUFI05G01910 ORUFI06G09390 ORUFI06G00730 ORUFI09G19250 ORUFI11G05100
ORUFI07G20440 ORUFI01G01900 ORUFI03G35500 ORUFI01G08440 ORUFI01G26070 ORUFI01G35860 ORUFI07G23530 ORUFI03G28640 ORUFI11G00080 ORUFI03G23420 ORUFI03G29290 ORUFI03G28380 ORUFI12G02230 ORUFI08G05220 ORUFI01G13370 ORUFI04G11520 ORUFI01G44750 ORUFI06G16810 ORUFI01G08890 ORUFI04G13780 ORUFI02G17200 ORUFI10G13500 ORUFI10G10650 ORUFI06G30210 ORUFI01G12370
ORUFI11G10930 ORUFI02G09040 ORUFI04G32640 ORUFI01G35290 ORUFI12G10840 ORUFI09G14320 ORUFI03G08760 ORUFI01G41880 ORUFI02G23960 ORUFI05G14150 ORUFI06G24370 ORUFI04G09940 ORUFI06G12370 ORUFI07G00690 ORUFI02G05550 ORUFI02G11870 ORUFI01G22160 ORUFI05G28520 ORUFI01G47040 ORUFI09G00040 ORUFI03G24370 ORUFI03G30910 ORUFI06G04460 ORUFI07G12630 ORUFI08G09280
ORUFI04G18340 ORUFI03G33240 ORUFI02G05370 ORUFI08G15610 ORUFI07G04700 ORUFI08G10370 ORUFI04G00570 ORUFI01G20320 ORUFI09G11660 ORUFI06G09410 ORUFI02G04920 ORUFI04G06630 ORUFI04G05110 ORUFI08G07280 ORUFI02G26350 ORUFI08G03870 ORUFI09G11050 ORUFI08G05440 ORUFI03G27190 ORUFI09G03130 ORUFI03G20290 ORUFI07G01510 ORUFI07G23360 ORUFI12G03890 ORUFI05G15350
ORUFI07G27010 ORUFI11G20350 ORUFI05G25290 EPlORUG00000002450 ORUFI02G13120 ORUFI01G35190 ORUFI04G26640 ORUFI04G17990 ORUFI08G07680 ORUFI08G12110 ORUFI06G07610 ORUFI03G25130 ORUFI08G14250 ORUFI01G38380 ORUFI09G01550 ORUFI01G03750 ORUFI12G13830 ORUFI03G19200 ORUFI07G07640 ORUFI04G17800 ORUFI12G08790 ORUFI03G26640 ORUFI04G31170 ORUFI12G16570 ORUFI01G27240
ORUFI01G21780 ORUFI03G03970 ORUFI05G08290 ORUFI11G14970 ORUFI07G25220 ORUFI08G11690 ORUFI04G06290 ORUFI05G11900 ORUFI07G16070 ORUFI02G03200 ORUFI02G21780 ORUFI02G11890 ORUFI12G13570 ORUFI12G06040 ORUFI02G02210 ORUFI02G10770 ORUFI07G26960 ORUFI06G24440 ORUFI04G26670 ORUFI12G16020 ORUFI11G08060 ORUFI01G35250 ORUFI01G34750 ORUFI06G19150 ORUFI01G14170
ORUFI08G05240 ORUFI07G18270 ORUFI01G39750 ORUFI02G14370 ORUFI02G22770 ORUFI04G17480 ORUFI04G14410 ORUFI01G22980 ORUFI03G24340 ORUFI02G35970 ORUFI02G01560 ORUFI04G10770 ORUFI02G10030 ORUFI09G18950 ORUFI04G29910 ORUFI01G11550 ORUFI05G11790 ORUFI03G30140 ORUFI01G11770 ORUFI08G24840 ORUFI11G18780 ORUFI08G24710 ORUFI03G12430 ORUFI02G13690 ORUFI03G33350
ORUFI01G00510 ORUFI03G10650 ORUFI06G00330 ORUFI12G22030 ORUFI06G07250 ORUFI06G19200 ORUFI05G03850 ORUFI04G20490 ORUFI11G23070 ORUFI02G28340 ORUFI11G02760 ORUFI04G18160 ORUFI01G29970 ORUFI03G39740 ORUFI03G24260 ORUFI03G37690 ORUFI01G25120 ORUFI05G14280 ORUFI10G02700 ORUFI02G13920 ORUFI02G26970 ORUFI03G24220 ORUFI01G40490 ORUFI01G43990 ORUFI06G27220
ORUFI02G40180 ORUFI07G27520 ORUFI07G23650 ORUFI11G22110 ORUFI11G08090 ORUFI12G06590 ORUFI07G09510 ORUFI01G23670 ORUFI11G02790 ORUFI11G11670 ORUFI04G02860 ORUFI03G27020 ORUFI04G08520 ORUFI11G09280 ORUFI06G29540 ORUFI08G06600 ORUFI09G08450 ORUFI10G12870 ORUFI11G12130 ORUFI06G29780 ORUFI06G22630 ORUFI02G20940 ORUFI08G25930 ORUFI07G20250 ORUFI01G46290
ORUFI05G19860 ORUFI03G18700 ORUFI10G09480 ORUFI12G18120 ORUFI11G21170 ORUFI03G38740 ORUFI04G04580 ORUFI11G18400 ORUFI03G15140 ORUFI08G12910 ORUFI02G26040 ORUFI05G03280 ORUFI03G20720 ORUFI05G25910 ORUFI03G18430 ORUFI04G31410 ORUFI08G18710 ORUFI02G21910 ORUFI06G06850 ORUFI08G21680 ORUFI07G11310 ORUFI07G26770 ORUFI03G07250 ORUFI03G08030 ORUFI03G14490
ORUFI12G14480 ORUFI07G04220 ORUFI02G34600 ORUFI04G11100 ORUFI07G06680 ORUFI01G29010 ORUFI11G04580 ORUFI07G21900 ORUFI01G26120 ORUFI08G16260 ORUFI05G26540 ORUFI11G07220 ORUFI03G35040 ORUFI09G11800 ORUFI12G17670 ORUFI04G00020 ORUFI08G01350 ORUFI09G10070 ORUFI10G14780 ORUFI06G06630 ORUFI12G18820 ORUFI10G07170 ORUFI01G35400 ORUFI08G09620 ORUFI03G33670
ORUFI05G19990 ORUFI08G11730 ORUFI09G15910 ORUFI01G03960 ORUFI12G08560 ORUFI07G27440 ORUFI06G03060 ORUFI04G29340 ORUFI01G32940 ORUFI08G06450 ORUFI02G02270 ORUFI06G19930 ORUFI04G22540 ORUFI06G28630 ORUFI03G30810 ORUFI03G41060 ORUFI01G47580 ORUFI04G20370 ORUFI01G30380 ORUFI09G17160 ORUFI09G18300 ORUFI10G02010 ORUFI10G00660 ORUFI05G04590 ORUFI07G01580
ORUFI11G21280 ORUFI03G41920 ORUFI02G17600 ORUFI08G24950 ORUFI05G30220 ORUFI12G17830 ORUFI02G17450 EPlORUG00000001066 ORUFI03G18870 ORUFI03G26110 ORUFI10G12150 ORUFI04G16090 ORUFI02G03540 ORUFI01G43540 ORUFI08G08600 ORUFI08G23830 ORUFI08G20190 ORUFI03G08980 ORUFI03G39160 ORUFI06G13780 ORUFI07G23620 ORUFI12G08020 ORUFI10G11350 ORUFI03G36110 ORUFI10G02670
ORUFI04G22300 ORUFI02G25610 ORUFI03G27710 ORUFI11G07990 ORUFI02G23760 ORUFI04G07900 ORUFI02G19330 ORUFI03G40460 ORUFI03G15290 ORUFI04G14220 ORUFI07G13350 ORUFI04G18900 ORUFI02G29690 ORUFI01G41960 ORUFI07G01440 ORUFI10G17130 ORUFI04G29360 ORUFI12G01740 ORUFI01G03370 ORUFI12G19010 ORUFI07G18490 ORUFI08G03810 ORUFI01G08150 ORUFI04G23590 ORUFI07G25070
ORUFI02G07340 ORUFI06G15790 ORUFI03G05770 ORUFI11G05870 ORUFI06G26690 ORUFI06G16940 ORUFI05G14900 ORUFI07G01180 ORUFI07G02360 ORUFI11G08020 ORUFI08G12400 ORUFI11G11490 ORUFI04G25670 ORUFI01G08290 ORUFI03G24600 ORUFI07G10200 ORUFI10G02430 ORUFI02G27920 ORUFI10G19190 ORUFI02G18430 ORUFI08G03510 ORUFI01G34870 ORUFI04G27240 ORUFI01G06250 ORUFI07G19810
ORUFI02G09900 ORUFI05G02840 ORUFI12G07220 ORUFI08G18600 EPlORUG00000002936 ORUFI05G22020 ORUFI06G00820 ORUFI12G14050 ORUFI02G08810 ORUFI11G16470 ORUFI03G39950 ORUFI10G07360 ORUFI03G42050 ORUFI04G14630 ORUFI08G00180 ORUFI04G30850 ORUFI11G02220 ORUFI06G02760 ORUFI07G06410 ORUFI05G27140 ORUFI09G03740 ORUFI03G20600 ORUFI02G19820 ORUFI08G06730 ORUFI05G02370
ORUFI09G13460 ORUFI01G09820 ORUFI01G44070 ORUFI01G05740 ORUFI12G18450 ORUFI06G29330 ORUFI03G10160 ORUFI02G13940 ORUFI02G02500 ORUFI01G29630 ORUFI01G48190 ORUFI02G37710 ORUFI01G48170 ORUFI03G40390 ORUFI12G21450 ORUFI02G36950 ORUFI01G09920 ORUFI12G01530 ORUFI09G05500 ORUFI07G09710 ORUFI06G09810 ORUFI01G16790 ORUFI02G37250 ORUFI01G43690 ORUFI01G37980
ORUFI06G16150 ORUFI08G22210 ORUFI03G35720 ORUFI11G00250 ORUFI09G10310 ORUFI04G18170 ORUFI01G48240 ORUFI12G19570 ORUFI03G06240 ORUFI08G20530 ORUFI01G15260 ORUFI12G20220 ORUFI02G39810 ORUFI04G29270 ORUFI05G08010 ORUFI03G12890 ORUFI07G03100 ORUFI07G24620 ORUFI07G23190 ORUFI01G34370 ORUFI03G28630 ORUFI06G16650 ORUFI04G18200 ORUFI10G04340 ORUFI04G07030
ORUFI07G24650 ORUFI12G14140 ORUFI12G02160 ORUFI01G06960 ORUFI11G13300 ORUFI08G17000 ORUFI02G19850 ORUFI01G03200 ORUFI03G32020 ORUFI03G16450 ORUFI01G44130 ORUFI08G02870 ORUFI03G35160 ORUFI12G05010 ORUFI11G20280 ORUFI10G02270 ORUFI12G02880 ORUFI10G11370 ORUFI05G03950 ORUFI02G15150 ORUFI12G21420 ORUFI11G08320 ORUFI10G15980 ORUFI05G03750 ORUFI02G03230
ORUFI07G08520 ORUFI02G21610 ORUFI03G28270 ORUFI03G23090 ORUFI02G15460 ORUFI03G16000 ORUFI07G22740 ORUFI09G05080 ORUFI06G05590 ORUFI02G34270 ORUFI04G10950 ORUFI07G21510 ORUFI12G03710 ORUFI06G20830 ORUFI11G19530 ORUFI06G16850 ORUFI11G12790 ORUFI09G10950 ORUFI02G17990 ORUFI04G00580 ORUFI10G03770 ORUFI09G10750 ORUFI04G32340 ORUFI07G11320 ORUFI01G17040
EPlORUG00000000403 ORUFI12G13820 ORUFI07G02080 ORUFI07G11760 ORUFI07G12210 ORUFI05G20730 EPlORUG00000000520 ORUFI05G07570 ORUFI02G25880 ORUFI02G16190 ORUFI03G29610 ORUFI09G15960 ORUFI01G42520 ORUFI06G01770 ORUFI12G16170 ORUFI07G14730 ORUFI07G08630 ORUFI11G17690 ORUFI01G07330 ORUFI03G19340 ORUFI10G20060 ORUFI12G03800 ORUFI05G26280 ORUFI12G15000 ORUFI06G23440
ORUFI02G13540 ORUFI03G25920 ORUFI04G29320 ORUFI09G05650 ORUFI03G32940 ORUFI07G09580 ORUFI03G37950 ORUFI12G18540 ORUFI08G14960 ORUFI09G21820 ORUFI12G14390 ORUFI04G03290 ORUFI05G21070 ORUFI05G03040 ORUFI07G22930 ORUFI01G26280 ORUFI06G15820 ORUFI03G02080 ORUFI01G06870 ORUFI11G14600 ORUFI01G02850 ORUFI01G27390 ORUFI12G03020 ORUFI09G10120 ORUFI02G17030
ORUFI12G00500 ORUFI07G00840 ORUFI06G27420 ORUFI02G36650 ORUFI10G00700 ORUFI12G22550 ORUFI05G12680 ORUFI08G07660 ORUFI06G22880 ORUFI06G10320 ORUFI08G04010 EPlORUG00000002435 ORUFI10G20590 ORUFI05G18280 ORUFI05G22540 ORUFI07G23870 ORUFI10G07460 ORUFI11G06930 ORUFI05G14370 ORUFI03G31980 ORUFI11G18320 ORUFI03G08270 ORUFI12G05690 ORUFI04G03520 ORUFI03G37350
ORUFI05G29090 EPlORUG00000000039 ORUFI11G25460 ORUFI12G19140 ORUFI08G03860 ORUFI07G25060 ORUFI12G16980 ORUFI08G12040 ORUFI03G07040 ORUFI07G13280 ORUFI06G13770 ORUFI08G15950 ORUFI05G15240 ORUFI01G27780 ORUFI05G02870 ORUFI09G16470 ORUFI03G16470 ORUFI01G34570 ORUFI03G18650 ORUFI02G07670 ORUFI03G35030 ORUFI04G22230 ORUFI09G08990 ORUFI01G39360 ORUFI09G12400
EPlORUG00000001514 ORUFI07G02640 ORUFI07G15660 ORUFI12G10890 ORUFI02G17980 ORUFI09G10080 ORUFI09G10670 ORUFI12G09350 ORUFI01G27460 ORUFI03G17930 ORUFI07G07220 ORUFI12G16420 ORUFI03G22000 EPlORUG00000000153 ORUFI04G04480 ORUFI04G00640 ORUFI02G28090 ORUFI12G21180 ORUFI04G14970 ORUFI07G16720 ORUFI04G25490 ORUFI05G08730 ORUFI03G25190 ORUFI10G13780 ORUFI07G16750
ORUFI01G08720 ORUFI06G19730 ORUFI05G13140 ORUFI09G10980 ORUFI06G17380 ORUFI01G24870 ORUFI07G23630 ORUFI04G05190 ORUFI03G11770 ORUFI01G33620 ORUFI05G12080 ORUFI09G13110 ORUFI03G36470 ORUFI08G07200 ORUFI03G42620 ORUFI06G11410 ORUFI03G00980 ORUFI04G05480 ORUFI01G28270 ORUFI04G24570 ORUFI08G09770 ORUFI06G29490 ORUFI01G27850 ORUFI07G23080 ORUFI11G10120
ORUFI02G33430 ORUFI05G27330 ORUFI01G35090 ORUFI12G05390 ORUFI08G04840 ORUFI02G24140 ORUFI12G12360 ORUFI11G23530 ORUFI07G25990 ORUFI11G09890 ORUFI02G06840 ORUFI09G09320 ORUFI04G27870 EPlORUG00000003192 EPlORUG00000002309 ORUFI09G19640 ORUFI04G21580 ORUFI07G01640 ORUFI01G30950 ORUFI04G09980 ORUFI10G15730 ORUFI11G20500 ORUFI10G02370 ORUFI09G05120 ORUFI02G10290
ORUFI03G43060 ORUFI07G07870 ORUFI02G05040 ORUFI09G12230 ORUFI12G01980 ORUFI04G27100 ORUFI09G07960 ORUFI06G27680 ORUFI07G25800 ORUFI01G22050 ORUFI05G27570 ORUFI04G17760 ORUFI03G37080 ORUFI01G34980 ORUFI06G22360 ORUFI10G14140 ORUFI05G10000 ORUFI10G17810 ORUFI04G15090 ORUFI05G05080 ORUFI08G02010 ORUFI02G25570 ORUFI05G25170 ORUFI06G11570 ORUFI02G19280
EPlORUG00000000369 ORUFI01G27570 ORUFI08G19370 ORUFI04G17010 ORUFI12G14260 ORUFI09G05330 ORUFI02G34390 ORUFI06G00170 ORUFI06G27270 ORUFI02G36870 ORUFI06G14390 ORUFI08G06520 ORUFI08G00370 ORUFI03G05240 ORUFI05G19410 ORUFI04G29740 ORUFI10G03880 ORUFI03G39190 ORUFI07G17170 ORUFI09G16160 ORUFI05G05130 ORUFI03G38070 ORUFI09G13770 ORUFI04G22060 ORUFI03G39550
ORUFI12G21540 ORUFI02G18440 ORUFI05G02830 ORUFI08G20770 ORUFI03G00670 ORUFI10G17740 ORUFI12G15900 ORUFI10G09840 ORUFI05G27370 ORUFI01G04920 ORUFI02G04270 ORUFI04G18070 ORUFI08G19900 ORUFI12G19830 ORUFI03G21690 ORUFI09G06930 ORUFI01G46910 ORUFI06G13800 ORUFI09G18330 ORUFI03G05110 ORUFI05G25030 ORUFI11G15520 ORUFI10G03830 ORUFI11G23130 ORUFI01G23320
ORUFI03G18260 ORUFI04G13560 ORUFI05G25050 ORUFI05G13210 ORUFI12G19730 ORUFI12G02710 ORUFI11G16270 ORUFI09G12260 ORUFI02G13970 ORUFI06G05860 ORUFI12G19020 ORUFI08G23680 ORUFI09G14220 ORUFI01G45150 ORUFI11G08860 ORUFI04G25680 ORUFI04G22100 ORUFI10G07550 ORUFI08G19350 ORUFI08G01910 ORUFI01G35630 ORUFI11G18120 ORUFI02G03210 ORUFI11G24600 ORUFI09G13720
ORUFI04G19320 ORUFI07G22170 ORUFI01G39020 ORUFI06G23620 ORUFI08G09580 ORUFI01G20670 ORUFI03G22030 ORUFI01G48670 ORUFI08G01810 ORUFI08G23510 ORUFI05G22820 ORUFI03G08490 ORUFI06G24160 EPlORUG00000000854 ORUFI02G24030 ORUFI01G31470 ORUFI12G14420 ORUFI01G09480 ORUFI01G29570 ORUFI06G29220 ORUFI01G49070 ORUFI06G06970 ORUFI08G07620 ORUFI02G03490 ORUFI09G17800
ORUFI11G07970 ORUFI11G14390 ORUFI10G12260 ORUFI06G10900 ORUFI07G03960 ORUFI03G29230 ORUFI05G05960 ORUFI10G11810 ORUFI03G43430 ORUFI01G16650 ORUFI01G11210 ORUFI08G14170 ORUFI11G14030 ORUFI11G08180 ORUFI01G08840 ORUFI07G26320 ORUFI07G02350 ORUFI07G05260 ORUFI03G12710 ORUFI06G23290 ORUFI08G07650 ORUFI02G24430 ORUFI08G11930 ORUFI01G07770 ORUFI11G25570
ORUFI01G16090 ORUFI08G25670 ORUFI02G21010 ORUFI05G09330 ORUFI01G44810 ORUFI04G22980 ORUFI02G08580 ORUFI03G15050 ORUFI02G37610 ORUFI08G07870 ORUFI02G15910 ORUFI11G22340 ORUFI11G11160 ORUFI02G18030 ORUFI08G14030 ORUFI02G28760 ORUFI02G00570 ORUFI07G01670 ORUFI07G21550 ORUFI01G10840 ORUFI03G16500 ORUFI01G45840 ORUFI04G15320 ORUFI11G13130 ORUFI12G14530
ORUFI07G08770 ORUFI03G32390 ORUFI07G03520 ORUFI01G05650 ORUFI01G05520 ORUFI04G27860 ORUFI05G01500 ORUFI01G36030 ORUFI01G47010 ORUFI06G04000 ORUFI09G10710 ORUFI12G08570 ORUFI01G19600 ORUFI01G02250 ORUFI09G15260 ORUFI12G10550 ORUFI04G31030 ORUFI03G23660 ORUFI03G35730 ORUFI04G21760 ORUFI06G06930 ORUFI06G16000 ORUFI01G46870 ORUFI07G20910 ORUFI05G09120
ORUFI05G25710 ORUFI05G01780 ORUFI04G28230 ORUFI12G13010 ORUFI07G15590 ORUFI08G07630 ORUFI12G03340 ORUFI06G19410 ORUFI11G24380 ORUFI10G06250 ORUFI02G01480 ORUFI08G10410 ORUFI02G25360 ORUFI01G05570 ORUFI03G34480 ORUFI05G22870 ORUFI06G07260 ORUFI08G02890 ORUFI01G33330 ORUFI02G02920 ORUFI11G17750 ORUFI03G39320 ORUFI10G19730 ORUFI06G20250 ORUFI05G15640
ORUFI08G25020 ORUFI07G14830 ORUFI02G36700 EPlORUG00000001896 ORUFI12G07160 ORUFI06G03160 ORUFI05G17680 ORUFI02G33860 ORUFI04G26560 ORUFI03G26590 ORUFI09G06080 ORUFI12G00760 ORUFI08G01750 ORUFI08G16820 ORUFI07G21090 ORUFI03G29320 ORUFI01G15730 ORUFI09G18410 ORUFI01G06900 ORUFI12G19460 ORUFI03G36990 ORUFI08G22470 ORUFI12G13390 ORUFI06G21900 ORUFI10G07910
ORUFI01G00050 ORUFI02G32930 ORUFI04G08370 ORUFI10G17450 ORUFI12G04160 ORUFI05G26600 ORUFI02G12070 ORUFI08G26090 ORUFI09G15980 ORUFI01G48520 ORUFI05G17510 ORUFI10G08510 ORUFI09G16520 ORUFI09G13490 ORUFI03G34550 ORUFI02G02520 ORUFI03G37360 ORUFI09G06370 ORUFI08G00240 ORUFI03G43080 ORUFI12G12590 ORUFI11G10150 ORUFI10G03600 ORUFI06G29260 ORUFI03G25230
ORUFI02G31510 ORUFI12G21040 ORUFI03G01330 ORUFI01G00850 ORUFI01G28290 ORUFI01G16990 ORUFI05G21000 ORUFI12G16350 ORUFI08G02450 ORUFI08G03070 ORUFI09G14930 ORUFI12G13120 ORUFI01G16530 ORUFI01G18540 ORUFI05G13200 ORUFI06G23470 ORUFI07G12190 ORUFI08G01500 ORUFI02G04770 ORUFI09G21590 ORUFI05G03710 ORUFI01G23890 ORUFI01G11100 EPlORUG00000000653 ORUFI02G31540
ORUFI06G17840 ORUFI03G07470 ORUFI03G01450 ORUFI08G20980 ORUFI02G23700 ORUFI07G18140 ORUFI04G12280 ORUFI04G08680 ORUFI11G00680 ORUFI07G09840 ORUFI12G00730 ORUFI05G21130 ORUFI06G09660 ORUFI10G15720 ORUFI11G25110 ORUFI01G17830 ORUFI06G11910 ORUFI03G37580 ORUFI10G20320 ORUFI07G23730 ORUFI07G05980 ORUFI06G15550 ORUFI08G22350 ORUFI12G04270 ORUFI08G17850
ORUFI01G15200 ORUFI05G15080 ORUFI05G05910 ORUFI01G03880 ORUFI08G13110 ORUFI01G13150 ORUFI06G29170 ORUFI02G33650 ORUFI06G00680 ORUFI01G04310 ORUFI01G23880 ORUFI04G04600 ORUFI05G20440 ORUFI11G03010 ORUFI07G14470 ORUFI02G34090 ORUFI06G10310 ORUFI02G13670 ORUFI01G49390 ORUFI09G15750 ORUFI07G21890 ORUFI06G30330 ORUFI10G01030 ORUFI08G08430 ORUFI06G14980

Regulon: ORUFI01G43320 targets
